# Alanine, aspartate and glutamate metabolism - Plasmodium chabaudi
KEGG pathway pcb00250
Organism: Plasmodium chabaudi (Eukaryotes > Protists > Alveolates > Apicomplexans)
Projected from a reference pathway through KEGG orthologs, so not all of it need apply to this organism.
Only part of this genome's gene assignments is listed here.
Class: Metabolism > Amino acid metabolism

Reactions
  L-Glutamate <=> Ammonia + 2-Oxoglutarate. L-Glutamate + NAD+ + H2O <=> 2-Oxoglutarate + Ammonia + NADH + H+ (R00243, EC 1.4.1.2). Catalysed by glutamate dehydrogenase: PCHAS_1228900.
  L-Glutamine + 2-Oxoglutarate => L-Glutamate. 2 L-Glutamate + NAD+ <=> L-Glutamine + 2-Oxoglutarate + NADH + H+ (R00093, EC 1.4.1.14). Catalysed by glutamate synthase (NADH): PCHAS_1010400.
  L-Glutamate <=> Ammonia + 2-Oxoglutarate. L-Glutamate + NADP+ + H2O <=> 2-Oxoglutarate + Ammonia + NADPH + H+ (R00248, EC 1.4.1.4). Catalysed by glutamate dehydrogenase (NADP+): PCHAS_1014800, PCHAS_1027000.
  L-Glutamate => L-Glutamine. ATP + L-Glutamate + Ammonia <=> ADP + Orthophosphate + L-Glutamine (R00253, EC 6.3.1.2). Catalysed by glutamine synthetase: PCHAS_0823800.
  L-Glutamine => Ammonia + L-Glutamate. L-Glutamine + H2O <=> L-Glutamate + Ammonia (R00256, EC 6.3.5.5). Catalysed by carbamoyl-phosphate synthase: PCHAS_1408600.
  L-Glutamine => Carbamoyl phosphate. 2 ATP + L-Glutamine + HCO3- + H2O <=> 2 ADP + Orthophosphate + L-Glutamate + Carbamoyl phosphate (R00575, EC 6.3.5.5). Catalysed by carbamoyl-phosphate synthase: PCHAS_1408600.
  L-Glutamine => D-Glucosamine 6-phosphate. L-Glutamine + D-Fructose 6-phosphate <=> L-Glutamate + D-Glucosamine 6-phosphate (R00768, EC 2.6.1.16). Catalysed by glutamine---fructose-6-phosphate transaminase (isomerizing): PCHAS_0509400.
  L-Aspartate <=> Oxaloacetate. L-Aspartate + 2-Oxoglutarate <=> Oxaloacetate + L-Glutamate (R00355, EC 2.6.1.1). Catalysed by aspartate aminotransferase, mitochondrial: PCHAS_0304500.
  L-Aspartate <=> L-Asparagine. ATP + L-Aspartate + L-Glutamine + H2O <=> AMP + Diphosphate + L-Asparagine + L-Glutamate (R00578, EC 6.3.5.4). Catalysed by asparagine synthase (glutamine-hydrolysing): PCHAS_0408500.
  L-Aspartate => N6-(1,2-Dicarboxyethyl)-AMP. GTP + IMP + L-Aspartate <=> GDP + Orthophosphate + N6-(1,2-Dicarboxyethyl)-AMP (R01135, EC 6.3.4.4). Catalysed by adenylosuccinate synthase: PCHAS_1130600.
  N6-(1,2-Dicarboxyethyl)-AMP => Fumarate. N6-(1,2-Dicarboxyethyl)-AMP <=> Fumarate + AMP (R01083, EC 4.3.2.2). Catalysed by adenylosuccinate lyase: PCHAS_0306500.
  L-Aspartate => N-Carbamoyl-L-aspartate. Carbamoyl phosphate + L-Aspartate <=> Orthophosphate + N-Carbamoyl-L-aspartate (R01397, EC 2.1.3.2). Catalysed by aspartate carbamoyltransferase catalytic subunit: PCHAS_1362300.
